L-cysteine biosynthesis in Vibrio qinghaiensis

Class: Amino-acid biosynthesis. Proteins placed by automatic annotation (unreviewed entries).

Sub-pathway: L-cysteine from L-serine
Step 1 of 2: serine O-acetyltransferase (EC 2.3.1.30). Genes: CCZ37_11780 (A0A223N069)
  L-serine + acetyl-CoA = O-acetyl-L-serine + CoA [RHEA:24560]
Step 2 of 2: cysteine synthase (EC 2.5.1.47). Genes: CCZ37_02215 (A0A223MV66), cysK (CCZ37_04090, A0A223MW41)
  O-acetyl-L-serine + hydrogen sulfide = L-cysteine + acetate [RHEA:14829]
